NEK9: predicted functional interactions
Reactome functional interaction network. Organism: Homo sapiens.

NEK9 has a predicted functional interaction (classifier score) with AURKA (0.92), EML3 (0.89), NEK7 (0.98), NEK8 (0.88).